A KEGG organism pathway
Organism: Microbacterium lushaniae (Prokaryotes > Bacteria > Actinomycetota > Microbacterium)
Derived from the reference map by orthology, which does not show that the pathway is active here.

[Reaction sequence 1 (genes listed for only part of it)]
1. GTP => Formamidopyrimidine nucleoside triphosphate. GTP + H2O <=> Formamidopyrimidine nucleoside triphosphate (R00428, EC 3.5.4.16). Catalysed by GTP cyclohydrolase IA: F6J85_01210, F6J85_16515.
2. Formamidopyrimidine nucleoside triphosphate => 2,5-Diaminopyrimidine nucleoside triphosphate. Formamidopyrimidine nucleoside triphosphate + H2O <=> 2,5-Diaminopyrimidine nucleoside triphosphate + Formate (R05046, EC 3.5.4.16). Catalysed by GTP cyclohydrolase IA: F6J85_01210, F6J85_16515.
3. 2,5-Diaminopyrimidine nucleoside triphosphate <=> 2,5-Diamino-6-(5'-triphosphoryl-3',4'-trihydroxy-2'-oxopentyl)-amino-4-oxopyrimidine (R05048, EC 3.5.4.16). Catalysed by GTP cyclohydrolase IA: F6J85_01210, F6J85_16515.
4. 2,5-Diamino-6-(5'-triphosphoryl-3',4'-trihydroxy-2'-oxopentyl)-amino-4-oxopyrimidine => 7,8-Dihydroneopterin 3'-triphosphate. 7,8-Dihydroneopterin 3'-triphosphate + H2O <=> 2,5-Diamino-6-(5'-triphosphoryl-3',4'-trihydroxy-2'-oxopentyl)-amino-4-oxopyrimidine (R04639, EC 3.5.4.16). Catalysed by GTP cyclohydrolase IA: F6J85_01210, F6J85_16515.
5. 7,8-Dihydroneopterin 3'-triphosphate => Dihydroneopterin phosphate. Reaction R04638. No gene is listed for this step.
6. Dihydroneopterin phosphate => 7,8-Dihydroneopterin. Reaction R04621. No gene is listed for this step.
7. 7,8-Dihydroneopterin => 6-(Hydroxymethyl)-7,8-dihydropterin. 7,8-Dihydroneopterin <=> Glycolaldehyde + 6-(Hydroxymethyl)-7,8-dihydropterin (R03504, EC 4.1.2.25). Catalysed by 7,8-dihydroneopterin aldolase/epimerase/oxygenase: folB (F6J85_01220).
8. 6-(Hydroxymethyl)-7,8-dihydropterin => 6-Hydroxymethyl-7,8-dihydropterin diphosphate. ATP + 6-(Hydroxymethyl)-7,8-dihydropterin <=> AMP + 6-Hydroxymethyl-7,8-dihydropterin diphosphate (R03503, EC 2.7.6.3). Catalysed by 2-amino-4-hydroxy-6-hydroxymethyldihydropteridine diphosphokinase: folK (F6J85_01225).
9. From the product of step 7: 6-(Hydroxymethyl)-7,8-dihydropterin => Dihydropteroate. 6-(Hydroxymethyl)-7,8-dihydropterin + 4-Aminobenzoate <=> Dihydropteroate + H2O (R03066, EC 2.5.1.15). Catalysed by dihydropteroate synthase: folP (F6J85_01215).
10. From the product of step 8: 6-Hydroxymethyl-7,8-dihydropterin diphosphate => Dihydropteroate. 6-Hydroxymethyl-7,8-dihydropterin diphosphate + 4-Aminobenzoate <=> Diphosphate + Dihydropteroate (R03067, EC 2.5.1.15). Catalysed by dihydropteroate synthase: folP.
11. Dihydropteroate => Dihydrofolate. ATP + Dihydropteroate + L-Glutamate <=> ADP + Orthophosphate + Dihydrofolate (R02237, EC 6.3.2.12, 6.3.2.17). Catalysed by dihydrofolate synthase / folylpolyglutamate synthase: F6J85_09495.
12. Dihydrofolate <=> Tetrahydrofolate. Reaction R00936 or R00939. No gene is listed for this step.

[Reaction sequence 2 (genes listed for only part of it)]
1. GTP => (8S)-3',8-Cyclo-7,8-dihydroguanosine 5'-triphosphate. GTP + S-Adenosyl-L-methionine + Reduced acceptor <=> (8S)-3',8-Cyclo-7,8-dihydroguanosine 5'-triphosphate + 5'-Deoxyadenosine + L-Methionine + Acceptor (R09394, EC 4.1.99.22). Catalysed by GTP 3',8-cyclase: moaA (F6J85_13310).
2. (8S)-3',8-Cyclo-7,8-dihydroguanosine 5'-triphosphate => Precursor Z. (8S)-3',8-Cyclo-7,8-dihydroguanosine 5'-triphosphate + H2O <=> Precursor Z + Diphosphate (R11372, EC 4.6.1.17). Catalysed by cyclic pyranopterin monophosphate synthase: moaC (F6J85_13365).
3. Precursor Z => Molybdopterin. Precursor Z + 2 Thiocarboxy-[sulfur-carrier protein] <=> Molybdopterin + 2 Sulfur-carrier protein (R09395, EC 2.8.1.12). Catalysed by molybdopterin synthase catalytic subunit: F6J85_13375.
4. Molybdopterin => Adenylated molybdopterin. Reaction R09726. No gene is listed for this step.
5. Adenylated molybdopterin => Molybdoenzyme molybdenum cofactor. Adenylated molybdopterin + Molybdate <=> Molybdoenzyme molybdenum cofactor + AMP + H2O (R09735, EC 2.10.1.1). Catalysed by molybdopterin molybdotransferase: F6J85_08405.

[Further reactions]
* GTP => 2,5-Diamino-6-(5-phospho-D-ribosylamino)pyrimidin-4(3H)-one. GTP + 4 H2O <=> Formate + 2,5-Diamino-6-(5-phospho-D-ribosylamino)pyrimidin-4(3H)-one + 2 Orthophosphate (R00425, EC 3.5.4.25). Catalysed by 3,4-dihydroxy 2-butanone 4-phosphate synthase / GTP cyclohydrolase II: ribA (F6J85_04350).
* 7,8-Dihydroneopterin => 7,8-Dihydroxanthopterin. 7,8-Dihydroneopterin + Oxygen <=> 7,8-Dihydroxanthopterin + Formate + Glycolaldehyde (R11037, EC 1.13.11.81). Catalysed by 7,8-dihydroneopterin aldolase/epimerase/oxygenase: folB.
* 7,8-Dihydroneopterin <=> 7,8-Dihydromonapterin (R11073, EC 5.1.99.8). Catalysed by 7,8-dihydroneopterin aldolase/epimerase/oxygenase: folB.
* Tetrahydrofolate <=> THF-L-glutamate. ATP + Tetrahydrofolate + L-Glutamate <=> ADP + Orthophosphate + THF-L-glutamate (R00942, EC 6.3.2.17). Catalysed by dihydrofolate synthase / folylpolyglutamate synthase: F6J85_09495.
* Chorismate => 4-Amino-4-deoxychorismate. Chorismate + L-Glutamine <=> 4-Amino-4-deoxychorismate + L-Glutamate (R01716, EC 2.6.1.85). Catalysed by para-aminobenzoate synthetase component II: F6J85_00140; para-aminobenzoate synthetase component I: F6J85_09265.
* 4-Amino-4-deoxychorismate => 4-Aminobenzoate. 4-Amino-4-deoxychorismate <=> 4-Aminobenzoate + Pyruvate (R05553, EC 4.1.3.38). Catalysed by 4-amino-4-deoxychorismate lyase: F6J85_12685.
* THF-polyglutamate <=> THF-polyglutamate. ATP + THF-polyglutamate(n) + L-Glutamate <=> ADP + Orthophosphate + THF-polyglutamate(n+1) (R04241, EC 6.3.2.17). Catalysed by dihydrofolate synthase / folylpolyglutamate synthase: F6J85_09495.

The pathway described above: Folate biosynthesis - Microbacterium lushaniae
KEGG pathway mlz00790
Class: Metabolism > Metabolism of cofactors and vitamins
